S-adenosylmethioninamine biosynthesis in Desulfofundulus salinus

Class: Amine and polyamine biosynthesis. Proteins placed by automatic annotation (unreviewed entries).

Sub-pathway: S-adenosylmethioninamine from S-adenosyl-L-methionine
Step 1 of 1: adenosylmethionine decarboxylase (EC 4.1.1.50). Genes: speH (D7024_08875, A0A494X1N9)
  S-adenosyl-L-methionine + H(+) = S-adenosyl 3-(methylsulfanyl)propylamine + CO2 [RHEA:15981]
